Glutathione biosynthesis in Paroceanicella profunda

Class: Sulfur metabolism. Proteins placed by automatic annotation (unreviewed entries).

Sub-pathway: glutathione from L-cysteine and L-glutamate
Step 2 of 2: glutathione synthase (EC 6.3.2.3). Genes: gshB (FDP22_17955, A0A5B8G2T2)
  gamma-L-glutamyl-L-cysteine + glycine + ATP = glutathione + ADP + phosphate + H(+) [RHEA:13557]
